MapMan bin: RNA biosynthesis > transcriptional regulation > transcription factor (VOZ)
Species: Eragrostis curvula
Database: MapMan bin assignment (PLAZA 5.0)
Identifier: 15.5.34
Parent bin: RNA biosynthesis > transcriptional regulation

Genes assigned to this bin (2):
- EJB05_16950
- EJB05_36816
